UTP and CTP dephosphorylation II

Organism: Zea mays Ki11
Source: MaizeGDB_E2P2_Ki11 E2P2 pathway table (computationally predicted pathway/genome database)

Reaction steps:
1. ATP + UTP + L-glutamine + H2O => 2 H+ + ADP + phosphate + CTP + L-glutamate (EC 6.3.4.2; CTPSYN-RXN)
   enzyme: CTP synthase (glutamine hydrolyzing), encoded by Zm00030ab137150, Zm00030ab158180, Zm00030ab162240, Zm00030ab297490, Zm00030ab346450, Zm00030ab360810, Zm00030ab361930
2. 2 H2O + CTP => 2 H+ + 2 phosphate + CMP (EC 3.6.1.5; RXN-12200)
   enzyme: apyrase, encoded by Zm00030ab015840, Zm00030ab041280, Zm00030ab111620, Zm00030ab112730, Zm00030ab118940, Zm00030ab156660, Zm00030ab168350, Zm00030ab182400, Zm00030ab196970, Zm00030ab242940, Zm00030ab245950, Zm00030ab290760, Zm00030ab332930, Zm00030ab394480, Zm00030ab408410, Zm00030ab418840
3. 2 H2O + UTP => 2 H+ + 2 phosphate + UMP (EC 3.6.1.5; RXN-12199)
   enzyme: apyrase, encoded by Zm00030ab015840, Zm00030ab041280, Zm00030ab111620, Zm00030ab112730, Zm00030ab118940, Zm00030ab156660, Zm00030ab168350, Zm00030ab182400, Zm00030ab196970, Zm00030ab242940, Zm00030ab245950, Zm00030ab290760, Zm00030ab332930, Zm00030ab394480, Zm00030ab408410, Zm00030ab418840

Genes (23): Zm00030ab137150, Zm00030ab158180, Zm00030ab162240, Zm00030ab297490, Zm00030ab346450, Zm00030ab360810, Zm00030ab361930, Zm00030ab015840, Zm00030ab041280, Zm00030ab111620, Zm00030ab112730, Zm00030ab118940, Zm00030ab156660, Zm00030ab168350, Zm00030ab182400, Zm00030ab196970, Zm00030ab242940, Zm00030ab245950, Zm00030ab290760, Zm00030ab332930, Zm00030ab394480, Zm00030ab408410, Zm00030ab418840

Identifier: PWY-7177
Synonyms: pyrimidine nucleotides dephosphorylation
Pathway class: UTP and CTP Dephosphorylation
Evidence in the reference record: computational

Summary (from the reference record of this pathway):
The key enzyme of this pathway is apyrase (EC 3.6.1.5, apyrase). Apyrases are active against both di- and triphosphate nucleotides (NDPs and NTPs) and hydrolyze NTPs to nucleotide monophosphates (NMPs) in two distinct successive phosphate-releasing steps, with NDPs as intermediates. They are widely distributed in eukaryotic cells from yeast [PMID 10409709] to mammals [PMID 9556635], but similar enzymes have also been reported in bacteria [PMID 15576788]. They differ from ATPases, which specifically hydrolyze ATP, by hydrolyzing both ATP and ADP (although the relative rates of ATP and ADP hydrolysis differ depending on the species) [PMID 8611638]. Apyrases can be divided into ecto-apyrases, in which the catalytic domain is outside the cell [PMID 7721538], and endo-apyrases, with the catalytic site inside the cell [PMID 8611638]. Ecto-apyrases participate in neurotransmission, blood platelet aggregation, and pressure regulation. Endo-apyrases are involved in protein glycosylation and sugar level control and in regulation of membrane integrity. Apyrases are well studied in lower [PMID 8703025, 10409709, 12686557] and higher eukaryotes [PMID 9364474, 11985621, 15122917, 16752921], and less so in plants [PMID 8579614, 17434987]. They appear to be absent from bacteria and archaea. Apyrases are involved in many functions, and the pathway may be utilized in different capacities depending on specific cases. One case that has been studied involves protein and lipid glycosylation within the Golgi apparatus. NDP-sugars are synthesized in the cytosol and translocated into the Golgi lumen via specific membrane carriers. After transfer of sugar residues to proteins and lipids by galactosyltransferases, the resulting NDPs is likely hydrolyzed by the apyrases to NMPs. In this way, the NDPs, which are highly inhibitory to galactosyltransferases, do not accumulate in the lumen of the Golgi apparatus. The NMPs then exit the Golgi lumen by exchange with new cytosolic NDP-sugars via an anti-porter [PMID 9204706, 10409709].
